Chlorocyclohexane and chlorobenzene degradation - Sulfolobus sp. E11-6
KEGG pathway sulo00361
Organism: Sulfolobus sp. E11-6 (Prokaryotes > Archaea > Thermoproteota > Sulfolobus)
Genes are placed on KEGG's reference pathway by orthology. The organism may not use every step.
Class: Metabolism > Xenobiotics biodegradation and metabolism

Reactions:
- 2-Chloromaleylacetate => 2-Maleylacetate. 2-Chloromaleylacetate + NADH <=> 2-Maleylacetate + NAD+ + Cl- (R05355, EC 1.3.1.32). Catalysed by maleylacetate reductase: GFS33_08260, GFS33_10005.
- 2,5-Dichloro-carboxymethylenebut-2-en-4-olide => 2,5-Dichloro-4-oxohex-2-enedioate. 2,5-Dichloro-carboxymethylenebut-2-en-4-olide + H2O <=> 2,5-Dichloro-4-oxohex-2-enedioate (R06835, EC 3.1.1.45). Catalysed by carboxymethylenebutenolidase: GFS33_11330.
- 2,5-Dichloro-4-oxohex-2-enedioate => 2-Chloro-3-oxoadipate. 2,5-Dichloro-4-oxohex-2-enedioate + 2 NADH + 2 H+ <=> 2-Chloro-3-oxoadipate + Hydrochloric acid + 2 NAD+ (R06848, EC 1.3.1.32). Catalysed by maleylacetate reductase: GFS33_08260, GFS33_10005.
- Chloroacetic acid => Glycolate. Chloroacetic acid + H2O <=> Glycolate + Hydrochloric acid (R05287, EC 3.8.1.2, 3.8.1.3). Catalysed by 2-haloacid dehalogenase: GFS33_07250; haloacetate dehalogenase: GFS33_11570.
- cis-2-Chloro-4-carboxymethylenebut-2-en-1,4-olide => 2-Chloromaleylacetate. cis-2-Chloro-4-carboxymethylenebut-2-en-1,4-olide + H2O <=> 2-Chloromaleylacetate (R05511, EC 3.1.1.45). Catalysed by carboxymethylenebutenolidase: GFS33_11330.
- trans-4-Carboxymethylenebut-2-en-4-olide => 2-Maleylacetate. trans-4-Carboxymethylenebut-2-en-4-olide + H2O <=> 2-Maleylacetate (R06838, EC 3.1.1.45). Catalysed by carboxymethylenebutenolidase: GFS33_11330.
- cis-4-Carboxymethylenebut-2-en-4-olide => 2-Maleylacetate. cis-4-Carboxymethylenebut-2-en-4-olide + H2O <=> 2-Maleylacetate (R03893, EC 3.1.1.45). Catalysed by carboxymethylenebutenolidase: GFS33_11330.
- Protoanemonin => cis-Acetylacrylate. Protoanemonin + H2O <=> cis-Acetylacrylate (R05510, EC 3.1.1.45). Catalysed by carboxymethylenebutenolidase: GFS33_11330.
- 2,3,5-Trichlorodienelactone => 2,3,5-Trichloromaleylacetate. 2,3,5-Trichlorodienelactone + H2O <=> 2,3,5-Trichloromaleylacetate (R09136, EC 3.1.1.45). Catalysed by carboxymethylenebutenolidase: GFS33_11330.
- 2,3,5-Trichloromaleylacetate => 2,4-Dichloro-3-oxoadipate. 2,3,5-Trichloromaleylacetate + 2 NADH + 2 H+ <=> 2,4-Dichloro-3-oxoadipate + 2 NAD+ + Hydrochloric acid (R09137, EC 1.3.1.32). Catalysed by maleylacetate reductase: GFS33_08260, GFS33_10005.
- 2,3,5-Trichloromaleylacetate => 2,4-Dichloro-3-oxoadipate. 2,3,5-Trichloromaleylacetate + 2 NADPH + 2 H+ <=> 2,4-Dichloro-3-oxoadipate + 2 NADP+ + Hydrochloric acid (R09138, EC 1.3.1.32). Catalysed by maleylacetate reductase: GFS33_08260, GFS33_10005.
